Regulon: Potri.014G075200 targets
Species: Populus trichocarpa
Database: PlantRegMap
Method: promoter motif matches that lie in conserved elements or pass the FunTFBS conservation filter

Targets with a functional binding site (FunTFBS) (10):
Potri.014G013200, Potri.006G129500, Potri.001G168500, Potri.016G068100, Potri.005G056000, Potri.010G202000, Potri.019G103100, Potri.006G129600, Potri.003G180500, Potri.002G130700

Targets with a motif in a conserved element (21):
Potri.001G085700, Potri.001G122600, Potri.004G008400, Potri.005G154300, Potri.006G033500, Potri.007G018800, Potri.007G113700, Potri.008G096400, Potri.008G103300, Potri.008G105600, Potri.008G211500, Potri.009G142500, Potri.010G005500, Potri.012G101300, Potri.013G136100, Potri.014G060400, Potri.015G127700, Potri.016G031400, Potri.016G068300, Potri.018G015500, Potri.018G099700
